Solute transport > porins > outer membrane porin (OEP24)
Ananas comosus, MapMan bin assignment (PLAZA 5.0)

Identifier: 24.4.4
Parent bin: Solute transport > porins

Genes assigned to this bin (1):
- Aco022376
